Acetyl-CoA biosynthesis in Pedobacter kyungheensis

Class: Metabolic intermediate biosynthesis. Proteins placed by automatic annotation (unreviewed entries).

Sub-pathway: acetyl-CoA from acetate
Step 1 of 2: acetate kinase (EC 2.7.2.1). Genes: ackA (OC25_01045, A0A0C1DFE9)
  acetate + ATP = acetyl phosphate + ADP [RHEA:11352]
Step 2 of 2: phosphate acetyltransferase (EC 2.3.1.8). Genes: OC25_01050 (A0A0C1FTW9)
  acetyl-CoA + phosphate = acetyl phosphate + CoA [RHEA:19521]
